A KEGG organism pathway
Organism: Streptomyces albidicamelliae (Prokaryotes > Bacteria > Actinomycetota > Streptomyces)
Derived from the reference map by orthology, which does not show that the pathway is active here.
Only part of this genome's gene assignments is listed here.

## Genes
- ligA (N8I86_26520): DNA ligase (NAD+) [K01972; EC 6.5.1.2]
- dnaB (N8I86_19625): replicative DNA helicase [K02314; EC 5.6.2.3]
- dnaG (N8I86_13580): DNA primase [K02316; EC 2.7.7.101]
- polA (N8I86_11165): DNA polymerase I [K02335; EC 2.7.7.7]
- dnaE (N8I86_11565): DNA polymerase III subunit alpha [K02337; EC 2.7.7.7]
- dnaN (N8I86_19785): DNA polymerase III subunit beta [K02338; EC 2.7.7.7]
- holA (N8I86_14025): DNA polymerase III subunit delta [K02340; EC 2.7.7.7]
- N8I86_10200: DEDDh family exonuclease [K02342; EC 2.7.7.7]

This pathway is DNA replication - Streptomyces albidicamelliae.
KEGG pathway sabd03030
Class: Genetic Information Processing > Replication and repair

A complex network of interacting proteins and enzymes is required for DNA replication. Generally, DNA replication follows a multistep enzymatic pathway. At the DNA replication fork, a DNA helicase (DnaB or MCM complex) precedes the DNA synthetic machinery and unwinds the duplex parental DNA in cooperation with the SSB or RPA. On the leading strand, replication occurs continuously in a 5 to 3 direction, whereas on the lagging strand, DNA replication occurs discontinuously by synthesis and joining of short Okazaki fragments. In prokaryotes, the leading strand replication apparatus consists of a DNA polymerase (pol III core), a sliding clamp (beta), and a clamp loader (gamma delta complex). The DNA primase (DnaG) is needed to form RNA primers. Normally, during replication of the lagging-strand DNA template, an RNA primer is removed either by an RNase H or by the 5 to 3 exonuclease activity of DNA pol I, and the DNA ligase joins the Okazaki fragments. In eukaryotes, three DNA polymerases (alpha, delta, and epsilon) have been identified. DNA primase forms a permanent complex with DNA polymerase alpha. PCNA and RFC function as a clamp and a clamp loader. FEN 1 and RNase H1 remove the RNA from the Okazaki fragments and DNA ligase I joins the DNA.
